Organism: Chlamydomonas reinhardtii
Source: MapMan bin assignment (PLAZA 5.0)

Genes assigned to this bin (1):
- CHLRE_24g755347v5 (uncharacterized protein)

MapMan bin: RNA processing > pre-mRNA splicing > spliceosome assembly and disassembly > RNA helicase activities > RNA helicase (Prp16)
Identifier: 16.2.7.1.6
Parent bin: RNA processing > pre-mRNA splicing > spliceosome assembly and disassembly > RNA helicase activities
